Heme biosynthesis in Caldimonas brevitalea DSM 7029

Genome GCF_001017435.1 (Betaproteobacteria); 11 of 14 orthologous groups present.

- GlnS, Glutamyl-tRNA synthetase (COG0008; EC 6.1.1.17): AAW51_RS07710 (WP_047194140.1, 683 aa), AAW51_RS07990 (WP_047194183.1, 463 aa), AAW51_RS18670 (WP_047195807.1, 306 aa)
  tRNA(Glu) + L-glutamate + ATP = L-glutamyl-tRNA(Glu) + AMP + diphosphate
- HemA, Glutamyl-tRNA reductase (COG0373; EC 1.2.1.70): AAW51_RS22880 (WP_047196451.1, 426 aa)
  (S)-4-amino-5-oxopentanoate + tRNA(Glu) + NADP(+) = L-glutamyl-tRNA(Glu) + NADPH + H(+)
- HemL, Glutamate-1-semialdehyde aminotransferase (COG0001; EC 5.4.3.8): AAW51_RS05340 (WP_047193772.1, 429 aa), AAW51_RS31160 (WP_083438332.1, 4319 aa)
  (S)-4-amino-5-oxopentanoate = 5-aminolevulinate
- HemB, Delta-aminolevulinic acid dehydratase (porphobilinogen synthase) (COG0113; EC 4.2.1.24): AAW51_RS04575 (WP_047193648.1, 333 aa)
  2 5-aminolevulinate = porphobilinogen + 2 H2O + H(+)
- HemC, Porphobilinogen deaminase (COG0181; EC 2.5.1.61): AAW51_RS21980 (WP_047196311.1, 314 aa)
  4 porphobilinogen + H2O = hydroxymethylbilane + 4 NH4(+)
- HemD, Uroporphyrinogen-III synthase (COG1587; EC 4.2.1.75): AAW51_RS21975 (WP_047196310.1, 261 aa)
  hydroxymethylbilane = uroporphyrinogen III + H2O
- HemE, Uroporphyrinogen-III decarboxylase (COG0407; EC 4.1.1.37): AAW51_RS24975 (WP_047198272.1, 363 aa)
  uroporphyrinogen III + 4 H(+) = coproporphyrinogen III + 4 CO2
- HemF, Coproporphyrinogen III oxidase, oxygen-dependent (COG0408; EC 1.3.3.3): AAW51_RS07770 (WP_047194149.1, 302 aa)
  coproporphyrinogen III + O2 + 2 H(+) = protoporphyrinogen IX + 2 CO2 + 2 H2O
- HemN, Coproporphyrinogen III oxidase, SAM-dependent (COG0635; EC 1.3.98.3): AAW51_RS09840 (WP_047194474.1, 469 aa), AAW51_RS11705 (WP_169788013.1, 500 aa), AAW51_RS21675 (WP_047196267.1, 401 aa)
  coproporphyrinogen III + 2 S-adenosyl-L-methionine = protoporphyrinogen IX + 2 5'-deoxyadenosine + 2 L-methionine + 2 CO2
- HemJ, Protoporphyrinogen oxidase HemJ (COG1981; EC 1.3.99.-): AAW51_RS04570 (WP_047193647.1, 142 aa)
- HemH, Protoheme ferro-lyase (ferrochelatase) (COG0276; EC 4.99.1.1): AAW51_RS09690 (WP_047194449.1, 365 aa)
Not found in this genome: FldA (COG0716), HemY (COG1232), CysG2 (COG1648)
